A KEGG organism pathway
Organism: Gloeocapsa sp. PCC 7428 (Prokaryotes > Bacteria > Cyanobacteriota > Gloeocapsa)
Genes are placed on KEGG's reference pathway by orthology. The organism may not use every step.

[Reactions]
- 1D-myo-Inositol 3-phosphate => myo-Inositol. 1D-myo-Inositol 3-phosphate + H2O <=> myo-Inositol + Orthophosphate (R01187, EC 3.1.3.25). Catalysed by myo-inositol-1(or 4)-monophosphatase: Glo7428_2253, Glo7428_3855.
- Inositol 1-phosphate => myo-Inositol. Inositol 1-phosphate + H2O <=> myo-Inositol + Orthophosphate (R01185, EC 3.1.3.25). Catalysed by myo-inositol-1(or 4)-monophosphatase: Glo7428_2253, Glo7428_3855.
- 2,4,6/3,5-Pentahydroxycyclohexanone <=> 3D-3,5/4-Trihydroxycyclohexane-1,2-dione. 2,4,6/3,5-Pentahydroxycyclohexanone <=> 3D-3,5/4-Trihydroxycyclohexane-1,2-dione + H2O (R02782, EC 4.2.1.44). Catalysed by inosose dehydratase: Glo7428_0527.
- 3-Oxopropanoate => Acetyl-CoA. 3-Oxopropanoate + CoA + NAD+ <=> Acetyl-CoA + CO2 + NADH + H+ (R00705, EC 1.2.1.18, 1.2.1.27). Catalysed by malonate-semialdehyde dehydrogenase (acetylating) / methylmalonate-semialdehyde dehydrogenase: Glo7428_3198.
- 3-Oxopropanoate => Acetyl-CoA. 3-Oxopropanoate + CoA + NADP+ <=> Acetyl-CoA + CO2 + NADPH + H+ (R00706, EC 1.2.1.18). Catalysed by malonate-semialdehyde dehydrogenase (acetylating) / methylmalonate-semialdehyde dehydrogenase: Glo7428_3198.
- Glycerone phosphate => D-Glyceraldehyde 3-phosphate. D-Glyceraldehyde 3-phosphate <=> Glycerone phosphate (R01015, EC 5.3.1.1). Catalysed by triosephosphate isomerase (TIM): Glo7428_2243.
- myo-Inositol 4-phosphate => myo-Inositol. myo-Inositol 4-phosphate + H2O <=> myo-Inositol + Orthophosphate (R01186, EC 3.1.3.25). Catalysed by myo-inositol-1(or 4)-monophosphatase: Glo7428_2253, Glo7428_3855.
- Phytic acid => D-myo-Inositol 1,2,4,5,6-pentakisphosphate. Phytic acid + H2O <=> D-myo-Inositol 1,2,4,5,6-pentakisphosphate + Orthophosphate (R03371, EC 3.1.3.8). Catalysed by 3-phytase: Glo7428_1096.

This pathway is Inositol phosphate metabolism - Gloeocapsa sp. PCC 7428.
KEGG pathway glp00562
Class: Metabolism > Carbohydrate metabolism
